Regulon: Achn050591 targets (part 1 of 3)
Species: Actinidia chinensis
Database: PlantRegMap
Method: promoter scan with the factor's binding motif, no further support

Genes with the motif in their promoter (5654):
Achn357711, Achn183191, Achn040301, Achn002271, Achn262991, Achn072881, Achn300921, Achn290251, Achn134011, Achn054931, Achn182491, Achn113881, Achn034161, Achn326311, Achn080671, Achn122991, Achn326681, Achn241781, Achn303091, Achn017331, Achn172951, Achn388571, Achn336481, Achn166401, Achn012931,
Achn338771, Achn284191, Achn376541, Achn229541, Achn228291, Achn295121, Achn049371, Achn377341, Achn078321, Achn026521, Achn365601, Achn212101, Achn193621, Achn260441, Achn034491, Achn286451, Achn139111, Achn131551, Achn281631, Achn276861, Achn095351, Achn007621, Achn015241, Achn075401, Achn154781,
Achn045831, Achn040131, Achn095071, Achn087691, Achn011121, Achn329551, Achn049941, Achn346381, Achn143601, Achn213391, Achn356801, Achn165301, Achn105701, Achn212881, Achn055671, Achn116021, Achn176451, Achn311451, Achn117461, Achn297411, Achn262331, Achn172351, Achn022511, Achn018531, Achn144251,
Achn068001, Achn034511, Achn145881, Achn316701, Achn210181, Achn322001, Achn370921, Achn213101, Achn249501, Achn337111, Achn003061, Achn076181, Achn182871, Achn006021, Achn190491, Achn221681, Achn153411, Achn175771, Achn166151, Achn164641, Achn239091, Achn343731, Achn131471, Achn378651, Achn113761,
Achn040351, Achn315271, Achn236611, Achn187011, Achn199801, Achn154041, Achn159241, Achn350831, Achn036391, Achn056701, Achn192531, Achn373851, Achn181031, Achn096491, Achn339431, Achn131661, Achn028481, Achn324571, Achn204831, Achn004401, Achn256231, Achn030031, Achn099951, Achn187861, Achn130251,
Achn236041, Achn185231, Achn307291, Achn218491, Achn293001, Achn039061, Achn002771, Achn138681, Achn186801, Achn005821, Achn194221, Achn176381, Achn370671, Achn004711, Achn377381, Achn342041, Achn023691, Achn356651, Achn201421, Achn181041, Achn268031, Achn321841, Achn041111, Achn134741, Achn049091,
Achn040871, Achn297611, Achn178441, Achn134391, Achn180281, Achn063391, Achn146481, Achn116821, Achn061201, Achn163521, Achn312141, Achn018001, Achn084011, Achn107011, Achn148531, Achn259991, Achn346741, Achn322671, Achn353571, Achn179371, Achn073631, Achn075181, Achn072961, Achn375901, Achn320301,
Achn120281, Achn026651, Achn127841, Achn372091, Achn079071, Achn185631, Achn327931, Achn365661, Achn343231, Achn066731, Achn102501, Achn383621, Achn014461, Achn042091, Achn050591, Achn223561, Achn008571, Achn007211, Achn014551, Achn273601, Achn305291, Achn049161, Achn066581, Achn290111, Achn363191,
Achn289631, Achn234241, Achn048211, Achn354531, Achn194231, Achn303661, Achn039351, Achn241701, Achn130241, Achn018681, Achn150671, Achn363051, Achn347891, Achn022561, Achn170841, Achn259541, Achn255741, Achn043061, Achn228911, Achn011741, Achn264761, Achn066101, Achn263761, Achn153801, Achn233441,
Achn294571, Achn320271, Achn032171, Achn243251, Achn184211, Achn229091, Achn109271, Achn244341, Achn103381, Achn102941, Achn032431, Achn177481, Achn148511, Achn011071, Achn199101, Achn380661, Achn111271, Achn181051, Achn207271, Achn209671, Achn221431, Achn181651, Achn296581, Achn310511, Achn096511,
Achn273131, Achn223691, Achn300851, Achn292081, Achn364201, Achn174731, Achn029731, Achn079111, Achn233481, Achn339121, Achn136521, Achn151931, Achn180451, Achn113811, Achn360791, Achn054921, Achn196231, Achn059681, Achn089741, Achn216931, Achn266611, Achn114901, Achn068811, Achn312771, Achn281561,
Achn274651, Achn350491, Achn203801, Achn093971, Achn363251, Achn346041, Achn178041, Achn032451, Achn147701, Achn188981, Achn088741, Achn302961, Achn372171, Achn295871, Achn094861, Achn155831, Achn373261, Achn037461, Achn385691, Achn134451, Achn324081, Achn256841, Achn058221, Achn375041, Achn139551,
Achn086781, Achn169761, Achn321861, Achn048461, Achn109291, Achn277231, Achn377351, Achn233071, Achn029381, Achn079371, Achn041191, Achn329581, Achn259571, Achn203301, Achn151111, Achn111021, Achn112661, Achn157961, Achn087581, Achn004541, Achn056111, Achn154071, Achn390681, Achn328141, Achn269361,
Achn386591, Achn179681, Achn180721, Achn308541, Achn318381, Achn225531, Achn251621, Achn198221, Achn294981, Achn331261, Achn334391, Achn353581, Achn111621, Achn136081, Achn070691, Achn023391, Achn135681, Achn205371, Achn300461, Achn357331, Achn099381, Achn172571, Achn190841, Achn210371, Achn148911,
Achn137851, Achn008141, Achn249611, Achn224461, Achn202641, Achn199721, Achn313501, Achn141401, Achn325461, Achn113501, Achn113021, Achn169101, Achn105341, Achn251901, Achn239471, Achn310981, Achn340231, Achn089101, Achn172531, Achn378541, Achn126371, Achn070661, Achn131221, Achn231421, Achn316801,
Achn099811, Achn020791, Achn290401, Achn315131, Achn321131, Achn310271, Achn044251, Achn266991, Achn092551, Achn022451, Achn186991, Achn069821, Achn249401, Achn067321, Achn217991, Achn076631, Achn191331, Achn296891, Achn115601, Achn196621, Achn142141, Achn389161, Achn297191, Achn251251, Achn042641,
Achn193321, Achn336161, Achn168771, Achn282981, Achn062281, Achn052601, Achn114051, Achn060901, Achn207671, Achn338681, Achn126401, Achn289681, Achn351441, Achn017711, Achn048851, Achn349081, Achn279841, Achn019511, Achn229051, Achn172651, Achn378601, Achn259461, Achn056501, Achn063611, Achn264631,
Achn314401, Achn290471, Achn024111, Achn177171, Achn308971, Achn233171, Achn107121, Achn138501, Achn356091, Achn126381, Achn261211, Achn377531, Achn011581, Achn215571, Achn288721, Achn203621, Achn051841, Achn225301, Achn157871, Achn136011, Achn126801, Achn174071, Achn233571, Achn348541, Achn152491,
Achn267831, Achn270091, Achn028601, Achn284931, Achn385491, Achn377071, Achn271631, Achn353851, Achn016911, Achn209591, Achn277551, Achn320501, Achn138641, Achn347851, Achn135991, Achn057451, Achn116761, Achn244951, Achn241171, Achn310131, Achn119191, Achn003381, Achn156371, Achn088081, Achn008161,
Achn253781, Achn259331, Achn075341, Achn017811, Achn101261, Achn288081, Achn084081, Achn017351, Achn017311, Achn120821, Achn200231, Achn207901, Achn148161, Achn360111, Achn263651, Achn003981, Achn385521, Achn249371, Achn207641, Achn211421, Achn181431, Achn304551, Achn104511, Achn149461, Achn386281,
Achn039591, Achn391201, Achn320901, Achn226571, Achn372381, Achn235631, Achn069321, Achn265731, Achn127961, Achn251891, Achn106261, Achn231841, Achn353461, Achn310921, Achn195001, Achn089691, Achn247191, Achn321051, Achn213361, Achn149071, Achn032341, Achn103831, Achn167831, Achn101231, Achn054061,
Achn208481, Achn372891, Achn094551, Achn314681, Achn325011, Achn197031, Achn058961, Achn365861, Achn278031, Achn344711, Achn087331, Achn060701, Achn160011, Achn328781, Achn045001, Achn368541, Achn320821, Achn352921, Achn019571, Achn268141, Achn376611, Achn058401, Achn277941, Achn376451, Achn048301,
Achn213191, Achn313201, Achn152331, Achn187361, Achn352241, Achn379491, Achn201591, Achn377421, Achn299071, Achn206591, Achn200671, Achn087091, Achn016131, Achn049891, Achn371611, Achn144711, Achn295831, Achn196951, Achn209921, Achn385191, Achn304201, Achn172921, Achn072221, Achn380551, Achn030021,
Achn084861, Achn179141, Achn364441, Achn266421, Achn075981, Achn160621, Achn350241, Achn013731, Achn324111, Achn096691, Achn205481, Achn076091, Achn328691, Achn378171, Achn144141, Achn307701, Achn040311, Achn138981, Achn051771, Achn382331, Achn088791, Achn131791, Achn102601, Achn011821, Achn022671,
Achn064161, Achn328291, Achn380151, Achn310421, Achn335381, Achn347131, Achn013021, Achn062051, Achn378401, Achn047241, Achn013761, Achn300431, Achn286531, Achn303081, Achn369571, Achn008301, Achn206471, Achn082611, Achn110131, Achn368421, Achn368591, Achn196331, Achn034551, Achn153891, Achn286911,
Achn062211, Achn371151, Achn275261, Achn269941, Achn216051, Achn182741, Achn260501, Achn276371, Achn223081, Achn102291, Achn229021, Achn141801, Achn016791, Achn019001, Achn348141, Achn079551, Achn319181, Achn245851, Achn186521, Achn299741, Achn343041, Achn288451, Achn278471, Achn191341, Achn355031,
Achn252811, Achn383541, Achn308941, Achn201281, Achn144631, Achn007771, Achn287911, Achn271971, Achn147551, Achn186791, Achn038751, Achn081401, Achn147071, Achn237421, Achn134681, Achn253121, Achn067521, Achn374621, Achn336601, Achn386681, Achn365651, Achn232281, Achn362751, Achn064131, Achn289351,
Achn140961, Achn124361, Achn077301, Achn372571, Achn353021, Achn316521, Achn195121, Achn276121, Achn309231, Achn291391, Achn339241, Achn197501, Achn112301, Achn176271, Achn178661, Achn237051, Achn279691, Achn347921, Achn132871, Achn078631, Achn192291, Achn097351, Achn174641, Achn179211, Achn115901,
Achn132021, Achn264101, Achn175301, Achn088071, Achn044651, Achn325791, Achn162571, Achn250121, Achn325371, Achn190301, Achn044821, Achn336251, Achn060651, Achn350201, Achn144661, Achn374121, Achn164241, Achn368181, Achn051041, Achn065001, Achn387941, Achn233271, Achn183941, Achn154671, Achn327471,
Achn048111, Achn072601, Achn029311, Achn390481, Achn078821, Achn185731, Achn162721, Achn068181, Achn124541, Achn034351, Achn260601, Achn230831, Achn173671, Achn348181, Achn189491, Achn373171, Achn149901, Achn127351, Achn060251, Achn295051, Achn019861, Achn331201, Achn344981, Achn172301, Achn336171,
Achn220071, Achn044381, Achn200481, Achn156301, Achn080591, Achn203101, Achn242931, Achn389611, Achn187821, Achn138471, Achn354261, Achn173421, Achn326591, Achn207801, Achn000861, Achn342791, Achn140791, Achn118471, Achn376131, Achn071251, Achn091931, Achn298921, Achn240431, Achn201611, Achn320641,
Achn015511, Achn047081, Achn039151, Achn368501, Achn043801, Achn289501, Achn265601, Achn218291, Achn187321, Achn262271, Achn006931, Achn167781, Achn158011, Achn372251, Achn358751, Achn298221, Achn126451, Achn002411, Achn176331, Achn209891, Achn344771, Achn053901, Achn084541, Achn184951, Achn287631,
Achn173641, Achn167821, Achn040261, Achn118701, Achn131851, Achn247321, Achn337561, Achn226361, Achn029231, Achn073311, Achn348731, Achn270161, Achn036641, Achn178351, Achn043431, Achn020691, Achn368921, Achn345971, Achn034761, Achn391021, Achn054281, Achn049271, Achn239491, Achn111041, Achn334211,
Achn350081, Achn230461, Achn076501, Achn221721, Achn251541, Achn061661, Achn168241, Achn075361, Achn084891, Achn159841, Achn268201, Achn339191, Achn348641, Achn068671, Achn112581, Achn293071, Achn376031, Achn116551, Achn185661, Achn135801, Achn057721, Achn285151, Achn157101, Achn007921, Achn096241,
Achn153571, Achn343961, Achn083921, Achn058231, Achn200351, Achn126901, Achn022211, Achn040451, Achn314051, Achn234121, Achn328081, Achn133081, Achn363141, Achn186611, Achn228551, Achn103941, Achn190201, Achn036431, Achn319231, Achn232671, Achn109151, Achn194261, Achn061071, Achn095651, Achn004601,
Achn013791, Achn035701, Achn146241, Achn068261, Achn388321, Achn390231, Achn200621, Achn213401, Achn289691, Achn326031, Achn239541, Achn187231, Achn114851, Achn115791, Achn330361, Achn267991, Achn344861, Achn340131, Achn334511, Achn330741, Achn160101, Achn173241, Achn200951, Achn089721, Achn057621,
Achn031511, Achn071671, Achn098251, Achn391071, Achn178991, Achn036881, Achn137411, Achn114251, Achn093321, Achn150151, Achn008651, Achn171931, Achn173481, Achn259241, Achn128761, Achn108231, Achn173871, Achn090211, Achn179601, Achn244261, Achn213611, Achn125301, Achn069371, Achn248781, Achn325091,
Achn292161, Achn013811, Achn098681, Achn244801, Achn153021, Achn349791, Achn332641, Achn313241, Achn163761, Achn102381, Achn088301, Achn128831, Achn094931, Achn020731, Achn256071, Achn315981, Achn138251, Achn309521, Achn224061, Achn062401, Achn077091, Achn221781, Achn155611, Achn190191, Achn306811,
Achn265291, Achn008221, Achn128691, Achn099301, Achn176691, Achn342471, Achn160741, Achn003921, Achn220761, Achn285901, Achn072641, Achn058341, Achn241141, Achn150091, Achn324511, Achn215501, Achn284411, Achn308931, Achn043301, Achn111141, Achn284231, Achn244461, Achn374291, Achn115401, Achn159441,
Achn201761, Achn168261, Achn302391, Achn168611, Achn086501, Achn215851, Achn085081, Achn248051, Achn276551, Achn329451, Achn099931, Achn211111, Achn351741, Achn359781, Achn209751, Achn287221, Achn023171, Achn042891, Achn281091, Achn287231, Achn151801, Achn129381, Achn263881, Achn209191, Achn197811,
Achn274541, Achn127931, Achn354061, Achn356561, Achn161291, Achn173961, Achn012311, Achn199151, Achn157151, Achn287021, Achn375561, Achn036821, Achn260071, Achn348931, Achn034951, Achn082731, Achn130361, Achn293901, Achn057551, Achn042351, Achn097831, Achn014991, Achn117631, Achn017941, Achn200511,
Achn222951, Achn273001, Achn010441, Achn232401, Achn323931, Achn274441, Achn367011, Achn375951, Achn098551, Achn162211, Achn068871, Achn388161, Achn263041, Achn026531, Achn347111, Achn307771, Achn288171, Achn141441, Achn201151, Achn159271, Achn381981, Achn137531, Achn095021, Achn162301, Achn264081,
Achn278531, Achn113231, Achn015391, Achn291961, Achn055961, Achn311121, Achn288701, Achn174101, Achn241561, Achn102251, Achn236391, Achn059171, Achn052611, Achn046111, Achn358181, Achn094191, Achn235131, Achn073691, Achn130091, Achn120141, Achn249601, Achn255771, Achn230511, Achn268441, Achn019541,
Achn202361, Achn265821, Achn006981, Achn260311, Achn262931, Achn388811, Achn043701, Achn383911, Achn177631, Achn254591, Achn296321, Achn064701, Achn174551, Achn132471, Achn024991, Achn341311, Achn220721, Achn135021, Achn165331, Achn119231, Achn373831, Achn389751, Achn198631, Achn056341, Achn386331,
Achn313271, Achn186841, Achn086091, Achn332581, Achn386401, Achn072211, Achn321791, Achn271421, Achn264071, Achn142041, Achn369011, Achn271361, Achn296571, Achn135911, Achn287211, Achn065901, Achn013901, Achn181261, Achn298011, Achn390391, Achn140631, Achn329061, Achn159711, Achn037361, Achn288351,
Achn371991, Achn070781, Achn121921, Achn321671, Achn075501, Achn300231, Achn144621, Achn088691, Achn302031, Achn317151, Achn069241, Achn273141, Achn368891, Achn051861, Achn369321, Achn349551, Achn232741, Achn063401, Achn111501, Achn276571, Achn110601, Achn047381, Achn388201, Achn228241, Achn259621,
Achn185441, Achn334491, Achn322871, Achn114621, Achn029961, Achn104071, Achn029031, Achn225661, Achn136391, Achn278651, Achn247491, Achn294331, Achn193351, Achn317551, Achn338601, Achn029321, Achn372121, Achn107651, Achn266621, Achn277761, Achn015571, Achn383631, Achn315841, Achn025631, Achn296391,
Achn282281, Achn375441, Achn197021, Achn196531, Achn309411, Achn060531, Achn216601, Achn307751, Achn226611, Achn076911, Achn094201, Achn080491, Achn147411, Achn370501, Achn307231, Achn212951, Achn239321, Achn175221, Achn292671, Achn113651, Achn197241, Achn011181, Achn300961, Achn262381, Achn161711,
Achn181271, Achn060521, Achn020621, Achn208011, Achn241411, Achn097201, Achn047621, Achn029571, Achn215051, Achn129071, Achn111741, Achn131441, Achn037951, Achn105971, Achn369391, Achn067901, Achn199311, Achn284781, Achn034851, Achn156811, Achn269201, Achn311391, Achn012461, Achn209201, Achn079781,
Achn385151, Achn124161, Achn131611, Achn186341, Achn168301, Achn279021, Achn017661, Achn167231, Achn303691, Achn263031, Achn220391, Achn235231, Achn092561, Achn167621, Achn030781, Achn217541, Achn070761, Achn248921, Achn169131, Achn283581, Achn081161, Achn040651, Achn021071, Achn201831, Achn368411,
Achn113691, Achn176661, Achn112911, Achn061221, Achn090861, Achn054881, Achn287061, Achn174951, Achn133731, Achn147391, Achn282931, Achn281081, Achn099131, Achn179071, Achn180381, Achn090781, Achn130051, Achn220231, Achn253011, Achn346671, Achn133981, Achn211411, Achn108551, Achn264001, Achn071691,
Achn022341, Achn335681, Achn295741, Achn210671, Achn044131, Achn353361, Achn244501, Achn229511, Achn138121, Achn145901, Achn284791, Achn148071, Achn209141, Achn382561, Achn366171, Achn039511, Achn268891, Achn331961, Achn134661, Achn175711, Achn361841, Achn025201, Achn210451, Achn148581, Achn381111,
Achn017141, Achn047881, Achn225201, Achn001321, Achn136111, Achn293951, Achn212781, Achn227611, Achn201291, Achn019911, Achn350221, Achn122361, Achn246641, Achn384771, Achn315851, Achn080611, Achn140511, Achn327951, Achn052961, Achn033721, Achn232731, Achn344581, Achn340761, Achn299641, Achn197271,
Achn008601, Achn388131, Achn236491, Achn356271, Achn271441, Achn190701, Achn352641, Achn129271, Achn277171, Achn167671, Achn163951, Achn114091, Achn238771, Achn247301, Achn323891, Achn300861, Achn207431, Achn063131, Achn298961, Achn178261, Achn334021, Achn092221, Achn265531, Achn078241, Achn103621,
Achn229581, Achn016761, Achn315571, Achn006371, Achn212841, Achn220131, Achn148981, Achn020881, Achn155651, Achn043311, Achn055121, Achn011761, Achn050461, Achn283561, Achn271341, Achn238711, Achn206141, Achn347871, Achn102851, Achn158251, Achn000151, Achn342981, Achn108891, Achn059261, Achn351531,
Achn321811, Achn058381, Achn052191, Achn056901, Achn073781, Achn156411, Achn214571, Achn382291, Achn070391, Achn212691, Achn362791, Achn113661, Achn350751, Achn327281, Achn272651, Achn386451, Achn268331, Achn355981, Achn128481, Achn228801, Achn074541, Achn039021, Achn390061, Achn130501, Achn123871,
Achn316081, Achn052931, Achn133551, Achn082591, Achn217691, Achn336631, Achn008311, Achn308431, Achn364561, Achn024281, Achn196381, Achn381591, Achn292851, Achn345071, Achn242571, Achn279471, Achn388461, Achn351841, Achn080921, Achn263161, Achn029401, Achn012451, Achn315021, Achn157601, Achn008811,
Achn237331, Achn377721, Achn008271, Achn297601, Achn190411, Achn373491, Achn108371, Achn097841, Achn358701, Achn337511, Achn167201, Achn292291, Achn075111, Achn042661, Achn304761, Achn137571, Achn323571, Achn390511, Achn380611, Achn254931, Achn064791, Achn227831, Achn058161, Achn236881, Achn094111,
Achn360631, Achn026361, Achn201741, Achn033341, Achn108601, Achn066241, Achn371441, Achn284671, Achn035611, Achn333731, Achn162611, Achn173201, Achn380731, Achn059631, Achn168591, Achn152141, Achn152441, Achn235521, Achn070071, Achn002021, Achn048681, Achn143811, Achn109061, Achn255231, Achn281121,
Achn025231, Achn081771, Achn372921, Achn357891, Achn120381, Achn383641, Achn208961, Achn275981, Achn374031, Achn174441, Achn248821, Achn138861, Achn290161, Achn368341, Achn235891, Achn253411, Achn039531, Achn121731, Achn353371, Achn294441, Achn024351, Achn053771, Achn347371, Achn142651, Achn080521,
Achn293331, Achn030801, Achn152291, Achn083951, Achn336821, Achn230211, Achn309871, Achn248021, Achn139591, Achn224971, Achn116561, Achn270081, Achn141361, Achn376291, Achn322501, Achn072661, Achn041171, Achn363231, Achn081201, Achn205581, Achn110071, Achn016381, Achn061891, Achn107871, Achn352371,
Achn257581, Achn168951, Achn222901, Achn282551, Achn124351, Achn245221, Achn189671, Achn335301, Achn149191, Achn318011, Achn374481, Achn158141, Achn164801, Achn237951, Achn047251, Achn114761, Achn344461, Achn389631, Achn261791, Achn386411, Achn104721, Achn276351, Achn289091, Achn001251, Achn025931,
Achn279571, Achn355481, Achn379241, Achn282481, Achn222461, Achn237241, Achn253741, Achn154501, Achn104481, Achn321911, Achn167611, Achn154771, Achn216891, Achn300601, Achn271941, Achn194281, Achn076671, Achn353631, Achn087141, Achn343551, Achn201621, Achn307131, Achn242111, Achn223051, Achn175181,
Achn375321, Achn106911, Achn213481, Achn340711, Achn110631, Achn309151, Achn110271, Achn125211, Achn140361, Achn226221, Achn016901, Achn034111, Achn260451, Achn161701, Achn258911, Achn338721, Achn266971, Achn345311, Achn361611, Achn032601, Achn185101, Achn104911, Achn386271, Achn350811, Achn331211,
Achn131841, Achn081811, Achn149031, Achn096971, Achn088751, Achn254681, Achn029871, Achn302081, Achn158421, Achn064711, Achn017091, Achn095011, Achn273111, Achn162241, Achn298491, Achn003311, Achn010561, Achn210191, Achn084731, Achn337641, Achn048661, Achn233891, Achn382791, Achn224491, Achn344391,
Achn143711, Achn356701, Achn278461, Achn231121, Achn387651, Achn117891, Achn052861, Achn352911, Achn234931, Achn240081, Achn310531, Achn198641, Achn372061, Achn000711, Achn157771, Achn127821, Achn182401, Achn093671, Achn309621, Achn200141, Achn322401, Achn256171, Achn190581, Achn210441, Achn055131,
Achn199181, Achn337651, Achn188591, Achn281861, Achn030731, Achn000671, Achn067851, Achn335031, Achn363481, Achn226051, Achn003501, Achn267691, Achn192421, Achn141541, Achn035801, Achn081761, Achn044661, Achn034071, Achn259051, Achn188231, Achn082381, Achn360951, Achn347771, Achn135461, Achn241941,
Achn072321, Achn083191, Achn212251, Achn298821, Achn381851, Achn109701, Achn267811, Achn108431, Achn066621, Achn017321, Achn353281, Achn202721, Achn238261, Achn055361, Achn172221, Achn113771, Achn229521, Achn278521, Achn255091, Achn253261, Achn015431, Achn020701, Achn358921, Achn151411, Achn366851,
Achn082671, Achn335711, Achn141761, Achn266591, Achn096121, Achn067251, Achn057041, Achn092761, Achn072241, Achn181591, Achn030521, Achn207471, Achn235141, Achn335561, Achn057501, Achn098171, Achn124521, Achn012141, Achn156141, Achn268551, Achn267271, Achn006041, Achn074791, Achn037351, Achn383151,
Achn338941, Achn160701, Achn321261, Achn130951, Achn185701, Achn358291, Achn095281, Achn213491, Achn117551, Achn133091, Achn144351, Achn334221, Achn029011, Achn067951, Achn134421, Achn281941, Achn166611, Achn089381, Achn139501, Achn117501, Achn309401, Achn285391, Achn141351, Achn207101, Achn057951,
Achn034841, Achn383431, Achn241091, Achn242331, Achn041561, Achn294861, Achn246361, Achn104691, Achn301041, Achn267031, Achn338781, Achn331531, Achn195211, Achn096071, Achn010941, Achn330501, Achn358571, Achn083391, Achn205331, Achn098461, Achn063481, Achn197721, Achn089361, Achn050131, Achn051091,
Achn257231, Achn233461, Achn083411, Achn133221, Achn043511, Achn329331, Achn330081, Achn037621, Achn356791, Achn050271, Achn382651, Achn000611, Achn118451, Achn370881, Achn170501, Achn301931, Achn186471, Achn261741, Achn240321, Achn258631, Achn104141, Achn070301, Achn086991, Achn207251, Achn313131,
Achn193221, Achn171391, Achn001331, Achn241891, Achn259121, Achn188351, Achn369631, Achn010761, Achn284061, Achn007891, Achn098111, Achn347821, Achn281991, Achn362801, Achn126611, Achn284131, Achn213221, Achn335691, Achn158821, Achn329221, Achn117911, Achn366531, Achn101841, Achn008041, Achn170641,
Achn315711, Achn343791, Achn337041, Achn271911, Achn153041, Achn175351, Achn061541, Achn065781, Achn204781, Achn118561, Achn090901, Achn345891, Achn130211, Achn000511, Achn215801, Achn068911, Achn122831, Achn379991, Achn283971, Achn076191, Achn383721, Achn156521, Achn060451, Achn168471, Achn197411,
Achn212661, Achn151221, Achn008261, Achn204301, Achn156191, Achn289291, Achn203961, Achn117221, Achn288951, Achn192801, Achn244861, Achn095661, Achn351601, Achn127381, Achn385181, Achn070671, Achn071531, Achn052731, Achn003041, Achn264731, Achn190001, Achn380911, Achn068461, Achn313581, Achn016721,
Achn194371, Achn261811, Achn131691, Achn002641, Achn338361, Achn062591, Achn022091, Achn267091, Achn034901, Achn015491, Achn376411, Achn221501, Achn119201, Achn252401, Achn160841, Achn251161, Achn125371, Achn087951, Achn299531, Achn369351, Achn113241, Achn181781, Achn261491, Achn313871, Achn282781
